L-ascorbate biosynthesis in Brevibacillus laterosporus

Class: Cofactor biosynthesis. Proteins placed by automatic annotation (unreviewed entries).

Other members. Genes: EEL30_17400 (A0A518VFP6)
